Organism: Cannabis sativa
Source: PlantRegMap (part 4 of 5)
Method: promoter scan with the factor's binding motif, no further support

Genes with the motif in their promoter, continued:
PK16457.1_7, PK16461.1, PK16461.1_2, PK16463.1, PK16464.1_2, PK16466.1_3, PK16469.1, PK16469.1_2, PK16470.1, PK16489.1, PK16498.1_2, PK16498.1_3, PK16498.2, PK16501.1, PK16502.1, PK16504.1, PK16506.1_12, PK16506.1_20, PK16506.1_6, PK16506.1_9, PK16510.1, PK16510.1_2, PK16511.1, PK16512.1_2, PK16512.2_2,
PK16513.1, PK16519.1, PK16519.1_2, PK16520.1, PK16524.1, PK16528.1, PK16528.1_2, PK16530.1, PK16530.2, PK16531.1_3, PK16548.1, PK16550.1, PK16556.1, PK16557.1_2, PK16559.1, PK16559.1_2, PK16564.1_2, PK16564.1_3, PK16564.2_2, PK16566.1_3, PK16575.1_3, PK16586.1, PK16587.1, PK16591.1_3, PK16591.1_5,
PK16591.1_6, PK16592.1, PK16592.1_2, PK16596.1, PK16597.1, PK16607.1, PK16608.1_3, PK16609.1_2, PK16609.2_2, PK16612.1_2, PK16615.1_2, PK16615.1_4, PK16615.2_2, PK16615.2_3, PK16617.1, PK16626.1, PK16629.1_2, PK16636.1_3, PK16638.1, PK16639.1, PK16640.2, PK16643.1, PK16646.1, PK16646.1_2, PK16647.1_2,
PK16647.1_3, PK16651.1_2, PK16655.1_3, PK16655.2_3, PK16659.1, PK16659.1_2, PK16661.1_2, PK16670.1, PK16677.1, PK16679.1, PK16679.1_2, PK16687.1, PK16693.1, PK16700.1, PK16700.1_2, PK16702.1, PK16702.1_3, PK16702.1_5, PK16702.1_6, PK16702.2, PK16702.2_2, PK16702.3, PK16702.3_2, PK16702.3_3, PK16702.4,
PK16702.4_2, PK16703.1, PK16704.1_2, PK16708.1_3, PK16708.2_2, PK16708.3_2, PK16710.1, PK16710.1_2, PK16711.1_2, PK16713.1, PK16713.2, PK16717.1, PK16720.1, PK16720.1_2, PK16721.1_2, PK16724.1, PK16724.1_3, PK16726.1_2, PK16726.1_3, PK16731.1, PK16731.1_2, PK16735.3_4, PK16735.4, PK16736.1, PK16746.2,
PK16747.1, PK16747.2, PK16747.3, PK16747.4, PK16748.1, PK16751.1, PK16753.1_2, PK16754.1, PK16754.1_2, PK16760.1, PK16762.1_2, PK16765.1, PK16769.4, PK16772.12, PK16772.12_2, PK16772.12_3, PK16772.13, PK16772.14_4, PK16772.14_6, PK16775.1, PK16778.1, PK16778.1_2, PK16778.1_3, PK16778.2, PK16783.1_2,
PK16783.1_3, PK16787.1, PK16794.1, PK16798.1_3, PK16804.1, PK16807.1_2, PK16812.1, PK16812.1_3, PK16814.1_3, PK16814.1_4, PK16816.1, PK16816.1_2, PK16821.1_2, PK16824.1, PK16825.1_2, PK16826.2, PK16827.1_5, PK16831.1, PK16831.1_2, PK16832.1_2, PK16832.1_3, PK16836.1_3, PK16838.1_2, PK16838.1_4, PK16838.2,
PK16844.1_2, PK16848.1, PK16848.1_2, PK16851.1, PK16852.1_3, PK16852.1_4, PK16852.2, PK16852.2_2, PK16853.1, PK16859.1, PK16867.1, PK16867.1_2, PK16867.1_4, PK16868.1, PK16870.1, PK16874.1_2, PK16874.1_3, PK16876.1, PK16876.1_2, PK16877.1, PK16878.1_2, PK16878.1_3, PK16885.1_2, PK16886.2, PK16889.1,
PK16894.1, PK16895.1_2, PK16895.2, PK16897.11_2, PK16897.12_2, PK16897.14, PK16897.15_2, PK16897.16, PK16897.1_3, PK16897.2_3, PK16897.3_3, PK16897.4, PK16897.5, PK16897.8, PK16897.9, PK16900.3, PK16906.1, PK16906.1_5, PK16906.1_9, PK16906.2_4, PK16906.3, PK16908.1_2, PK16911.1, PK16911.1_2, PK16914.1_2,
PK16915.1, PK16925.1, PK16930.1, PK16934.1_4, PK16935.1, PK16938.1, PK16938.1_2, PK16940.1_2, PK16942.1, PK16943.1, PK16951.1_4, PK16951.1_6, PK16954.1, PK16956.1_4, PK16962.1_2, PK16962.1_3, PK16974.1, PK16975.1, PK16977.1_3, PK16978.1, PK16985.1_3, PK16985.1_4, PK16985.2_2, PK16985.2_3, PK16988.1,
PK16990.1, PK16992.1, PK16993.1, PK16993.1_2, PK16995.1_2, PK16998.1, PK17003.1_4, PK17008.1, PK17012.1, PK17012.1_3, PK17019.1, PK17021.1_2, PK17021.1_3, PK17025.1, PK17026.2_2, PK17030.1_4, PK17038.1, PK17042.1_2, PK17042.1_4, PK17053.1, PK17062.2_2, PK17069.1_2, PK17072.1, PK17072.1_2, PK17076.1,
PK17076.1_2, PK17077.1_3, PK17077.2_3, PK17083.1_2, PK17083.1_3, PK17092.1_3, PK17092.1_4, PK17093.1, PK17093.1_2, PK17101.1_2, PK17107.1, PK17111.1_2, PK17111.1_3, PK17112.1_5, PK17115.1, PK17116.1, PK17116.1_2, PK17116.1_3, PK17117.1, PK17117.1_2, PK17118.1_2, PK17118.1_3, PK17121.1, PK17121.1_2, PK17122.1,
PK17124.1, PK17124.2, PK17135.1, PK17136.1_2, PK17136.2, PK17137.1, PK17142.1, PK17143.1_2, PK17145.1_4, PK17148.1, PK17148.1_3, PK17150.2, PK17154.1_2, PK17161.1_3, PK17166.1, PK17167.1, PK17177.1, PK17188.1, PK17188.1_3, PK17188.1_4, PK17195.1, PK17195.1_2, PK17204.1_2, PK17205.1_6, PK17214.1_3,
PK17214.1_4, PK17214.2, PK17214.2_2, PK17217.1, PK17217.2, PK17223.1, PK17223.2, PK17225.1, PK17226.1, PK17231.2, PK17233.1_3, PK17235.1, PK17237.1, PK17240.1_2, PK17240.2, PK17246.1_2, PK17254.1, PK17256.1, PK17258.1, PK17262.1, PK17264.1_2, PK17270.1, PK17274.1_2, PK17277.1, PK17277.1_2,
PK17278.1_2, PK17278.1_3, PK17286.1, PK17293.1, PK17293.1_2, PK17295.1, PK17299.1, PK17299.1_6, PK17303.1, PK17304.1_2, PK17306.1, PK17308.1, PK17316.1, PK17319.1, PK17319.1_2, PK17322.1, PK17322.1_2, PK17324.1, PK17331.1, PK17334.1_2, PK17337.1, PK17337.1_2, PK17342.3, PK17347.1, PK17348.1_2,
PK17352.1_2, PK17352.1_3, PK17352.2, PK17352.2_2, PK17355.1, PK17362.1, PK17362.1_2, PK17366.1, PK17366.1_2, PK17369.1_17, PK17369.1_32, PK17369.1_34, PK17369.1_55, PK17369.1_75, PK17369.3_8, PK17369.4, PK17371.1, PK17371.2, PK17379.1, PK17383.1_6, PK17387.1, PK17392.1_2, PK17405.1_2, PK17408.1, PK17408.1_2,
PK17414.2, PK17417.1_2, PK17426.1, PK17442.1, PK17442.2, PK17444.2, PK17444.2_2, PK17445.1_2, PK17445.3, PK17448.1, PK17450.1, PK17457.1, PK17469.1, PK17471.1, PK17473.1, PK17473.1_2, PK17483.1, PK17484.1, PK17484.1_2, PK17489.1_2, PK17490.1, PK17493.1_2, PK17493.2, PK17494.1, PK17494.1_2,
PK17495.1, PK17495.2, PK17495.2_2, PK17495.3, PK17497.1, PK17502.2_2, PK17502.3, PK17507.1, PK17507.4, PK17507.6, PK17507.6_3, PK17507.8, PK17507.8_2, PK17508.1, PK17508.1_2, PK17510.1_2, PK17510.1_3, PK17513.1, PK17517.1, PK17518.1_13, PK17518.1_16, PK17520.1, PK17524.1_2, PK17524.1_3, PK17531.1_2,
PK17531.1_6, PK17534.1, PK17541.1, PK17541.1_2, PK17541.1_3, PK17542.1_4, PK17546.1, PK17548.1, PK17569.1_2, PK17572.1, PK17573.1, PK17576.1, PK17577.1, PK17578.1, PK17585.1, PK17586.1, PK17586.1_2, PK17586.1_3, PK17589.1, PK17589.1_2, PK17594.1_3, PK17598.1, PK17598.1_2, PK17604.1, PK17604.2,
PK17607.1_3, PK17610.1, PK17613.1_3, PK17615.1, PK17622.1, PK17623.1, PK17623.1_2, PK17629.1_2, PK17629.1_3, PK17632.1, PK17634.1, PK17642.1, PK17645.1, PK17648.1_2, PK17648.1_3, PK17658.1_2, PK17658.1_3, PK17658.2, PK17658.2_2, PK17661.1_3, PK17670.1, PK17672.1, PK17675.1, PK17680.1, PK17689.1,
PK17692.1_2, PK17692.2, PK17693.1, PK17707.1_12, PK17707.1_17, PK17707.1_21, PK17707.1_37, PK17707.1_39, PK17707.1_40, PK17707.1_41, PK17707.1_59, PK17707.1_66, PK17707.1_7, PK17707.2_16, PK17707.2_18, PK17707.2_35, PK17707.2_37, PK17707.2_39, PK17707.2_4, PK17707.2_5, PK17707.2_52, PK17707.2_59, PK17708.1_2, PK17708.1_3, PK17711.1_2,
PK17720.1, PK17726.1_8, PK17734.1, PK17739.1, PK17739.1_2, PK17741.1_2, PK17741.2_3, PK17744.1, PK17745.1, PK17750.1_2, PK17751.1, PK17751.1_2, PK17751.2, PK17751.2_2, PK17753.1, PK17757.1_3, PK17763.1, PK17766.1, PK17773.1, PK17773.1_2, PK17774.1_2, PK17774.2_2, PK17775.1, PK17776.1, PK17779.1,
PK17779.1_3, PK17779.1_4, PK17787.1_2, PK17788.1, PK17790.1, PK17792.1_3, PK17793.1_2, PK17793.2, PK17797.1, PK17797.1_2, PK17804.1, PK17807.1, PK17807.1_2, PK17810.1_3, PK17810.1_4, PK17812.1, PK17819.1, PK17819.1_2, PK17820.1, PK17830.1, PK17830.1_2, PK17832.2, PK17837.1, PK17839.1_2, PK17840.1_2,
PK17841.1_2, PK17848.1, PK17849.1_3, PK17853.1, PK17853.2, PK17856.1_2, PK17857.1_2, PK17857.1_3, PK17866.1_4, PK17866.2_4, PK17869.1_3, PK17870.1, PK17872.1_3, PK17872.1_4, PK17873.1_4, PK17878.1, PK17879.1, PK17885.1, PK17888.1_2, PK17888.1_4, PK17888.2, PK17888.2_2, PK17898.1_5, PK17898.2_3, PK17902.1,
PK17909.1, PK17909.1_2, PK17911.1_3, PK17911.1_4, PK17912.1_2, PK17912.1_3, PK17912.2_2, PK17926.1, PK17926.1_4, PK17927.1, PK17927.2, PK17928.1, PK17929.1, PK17930.1, PK17936.1, PK17936.1_2, PK17938.1, PK17940.1, PK17943.1_2, PK17943.1_3, PK17948.1, PK17948.1_2, PK17950.1, PK17956.1_2, PK17962.1,
PK17962.1_4, PK17963.1, PK17967.1_2, PK17971.1, PK17971.1_2, PK17973.1_2, PK17973.1_3, PK17975.1, PK17975.1_2, PK17978.1, PK17978.1_2, PK17984.1, PK17988.1_4, PK17992.1, PK17996.1_3, PK18007.1, PK18014.1, PK18016.1_3, PK18018.1_2, PK18018.1_3, PK18018.2_2, PK18018.2_3, PK18018.2_4, PK18018.2_6, PK18018.2_7,
PK18018.3_2, PK18018.3_4, PK18018.3_5, PK18018.6, PK18026.1, PK18026.1_2, PK18027.1_4, PK18027.1_5, PK18034.1, PK18038.1, PK18038.1_2, PK18038.1_4, PK18042.1_2, PK18043.1, PK18048.1, PK18054.1, PK18057.1_2, PK18057.1_3, PK18057.2, PK18064.1, PK18064.1_2, PK18071.1, PK18073.1, PK18073.1_2, PK18074.1,
PK18075.1, PK18081.1_2, PK18081.3, PK18095.1_2, PK18096.1_3, PK18100.1_4, PK18103.1, PK18103.1_2, PK18103.2, PK18103.2_2, PK18109.1_3, PK18109.2_2, PK18111.1_2, PK18123.1, PK18124.1, PK18124.1_2, PK18125.1_2, PK18125.1_3, PK18127.1, PK18130.2, PK18134.1, PK18134.1_2, PK18134.2, PK18142.1, PK18142.1_2,
PK18145.1_2, PK18145.1_3, PK18148.1, PK18148.1_2, PK18159.1, PK18159.1_2, PK18161.1, PK18161.1_2, PK18164.1, PK18164.1_2, PK18166.1_3, PK18168.1, PK18168.1_2, PK18168.2, PK18168.2_2, PK18169.1, PK18169.1_2, PK18183.2, PK18184.1, PK18190.1_2, PK18197.1_2, PK18198.1_2, PK18198.1_3, PK18198.2_2, PK18198.2_3,
PK18199.1, PK18204.1_2, PK18216.1, PK18219.1, PK18221.1, PK18222.1_2, PK18222.1_3, PK18224.1_2, PK18225.1, PK18242.1_2, PK18249.4, PK18250.1_4, PK18254.1, PK18256.1, PK18258.1_3, PK18265.1, PK18265.1_2, PK18276.1, PK18281.4_2, PK18281.4_3, PK18281.5, PK18282.1, PK18282.1_2, PK18285.1_2, PK18285.1_3,
PK18286.1_2, PK18289.1_2, PK18289.1_3, PK18290.1_2, PK18293.1_3, PK18293.2_2, PK18295.1, PK18297.1, PK18299.1, PK18307.1, PK18312.1, PK18312.1_2, PK18312.1_4, PK18312.2, PK18319.1, PK18319.1_2, PK18320.1, PK18323.1, PK18330.1_2, PK18336.1_2, PK18336.2_2, PK18341.1, PK18341.1_3, PK18343.1, PK18343.1_2,
PK18346.1, PK18359.1, PK18360.1_2, PK18360.2, PK18362.1, PK18363.2, PK18369.1, PK18372.1, PK18379.1_3, PK18379.2, PK18379.2_2, PK18379.2_3, PK18381.1, PK18387.1, PK18389.1, PK18396.1, PK18396.1_2, PK18399.1_3, PK18403.1, PK18403.1_2, PK18403.1_3, PK18403.2, PK18403.2_2, PK18404.1, PK18404.1_2,
PK18405.1_3, PK18406.1_3, PK18406.1_4, PK18406.2_2, PK18406.2_3, PK18407.1, PK18407.1_2, PK18408.1, PK18414.1_2, PK18415.1_2, PK18415.1_3, PK18417.1, PK18418.1_2, PK18418.1_3, PK18419.1, PK18420.1, PK18420.1_2, PK18424.1, PK18424.1_2, PK18424.1_3, PK18424.3_3, PK18424.3_7, PK18424.4_2, PK18424.5, PK18424.5_4,
PK18426.1, PK18433.1, PK18433.1_2, PK18437.1, PK18440.1, PK18440.1_2, PK18452.1, PK18464.1, PK18467.1_3, PK18469.1_3, PK18473.1, PK18473.1_2, PK18478.1, PK18484.2_3, PK18485.1, PK18488.1, PK18492.1_2, PK18501.1_4, PK18504.2, PK18507.1, PK18507.1_2, PK18509.1_4, PK18513.1, PK18523.1_4, PK18528.1_2,
PK18530.1, PK18530.1_2, PK18531.1, PK18532.1, PK18532.1_2, PK18532.2_2, PK18533.1, PK18533.1_2, PK18534.1, PK18535.1, PK18536.1, PK18536.1_2, PK18547.1_4, PK18549.1_37, PK18549.1_65, PK18551.1, PK18554.1, PK18560.1, PK18560.2, PK18562.1, PK18565.1, PK18568.1, PK18568.1_3, PK18569.1_2, PK18569.1_3,
PK18569.1_4, PK18571.1_3, PK18574.1, PK18577.1, PK18579.1_2, PK18586.1, PK18587.1_12, PK18603.1_2, PK18604.1_2, PK18604.1_3, PK18609.1, PK18611.1_2, PK18611.2_2, PK18612.1_3, PK18615.1, PK18615.1_2, PK18618.1, PK18622.1, PK18631.1, PK18634.1_2, PK18635.2, PK18635.2_2, PK18640.1_6, PK18640.1_7, PK18643.1_3,
PK18643.1_4, PK18645.1, PK18645.1_2, PK18648.1, PK18649.1, PK18655.1, PK18655.1_2, PK18655.2, PK18656.1, PK18656.1_2, PK18658.1_2, PK18664.1, PK18664.1_2, PK18666.1, PK18666.1_2, PK18666.1_3, PK18667.1, PK18671.1, PK18671.1_3, PK18671.1_4, PK18676.1, PK18676.1_2, PK18681.1_2, PK18685.2, PK18685.3,
PK18685.5, PK18686.1, PK18686.1_2, PK18695.1, PK18695.1_2, PK18696.1, PK18698.1, PK18706.1_2, PK18707.1_3, PK18708.1_2, PK18714.1_3, PK18721.1_5, PK18721.1_9, PK18724.1_5, PK18727.1, PK18734.1, PK18734.1_2, PK18741.1, PK18743.1, PK18744.1, PK18744.1_2, PK18749.1, PK18749.1_2, PK18749.1_3, PK18754.2,
PK18760.1_2, PK18762.1, PK18763.1, PK18771.1, PK18775.1_2, PK18779.1, PK18780.1_2, PK18782.1, PK18783.1, PK18785.1_4, PK18793.1, PK18793.1_2, PK18795.1, PK18795.1_2, PK18796.1, PK18797.1_5, PK18797.2_3, PK18797.2_4, PK18798.1, PK18800.1, PK18800.1_2, PK18800.1_3, PK18801.1, PK18802.1, PK18807.1,
PK18820.1, PK18820.2, PK18820.2_2, PK18823.1, PK18827.1, PK18828.1, PK18828.1_3, PK18829.1, PK18830.1, PK18830.1_2, PK18832.1, PK18832.1_2, PK18836.1, PK18836.1_2, PK18838.1_3, PK18839.1, PK18842.1, PK18844.1, PK18849.1, PK18849.1_2, PK18849.2, PK18850.1, PK18850.1_2, PK18851.1_5, PK18851.2_3,
PK18853.1, PK18860.1, PK18860.1_12, PK18860.1_13, PK18860.1_3, PK18860.1_4, PK18860.2_8, PK18861.1, PK18861.1_2, PK18872.1, PK18873.1_2, PK18873.1_3, PK18874.1, PK18876.1, PK18878.1, PK18878.1_5, PK18887.1, PK18888.1, PK18896.1_2, PK18897.1_2, PK18897.2_2, PK18899.1_2, PK18900.1, PK18903.1_5, PK18903.1_7,
PK18907.1_2, PK18908.1, PK18912.1, PK18919.1, PK18922.1, PK18927.1, PK18927.1_2, PK18928.1_2, PK18931.1, PK18949.1, PK18952.1, PK18954.1_3, PK18956.1_3, PK18958.1, PK18962.2, PK18964.1, PK18964.1_2, PK18965.1_3, PK18965.2_3, PK18970.1, PK18978.1, PK18978.1_2, PK18984.1, PK18985.1, PK18985.1_2,
PK18991.1, PK18992.1, PK18993.1, PK18996.1, PK19001.1, PK19001.1_2, PK19001.1_3, PK19001.1_4, PK19003.1, PK19004.1_2, PK19004.1_3, PK19008.2, PK19008.2_2, PK19010.1, PK19012.1, PK19012.1_3, PK19012.1_4, PK19012.4, PK19012.4_2, PK19016.1, PK19016.2, PK19026.1, PK19026.1_2, PK19026.2, PK19026.2_2,
PK19030.1_2, PK19030.1_4, PK19039.1, PK19046.1_2, PK19049.1_3, PK19051.1_2, PK19051.1_3, PK19055.1, PK19058.1, PK19059.1, PK19065.1, PK19065.2, PK19069.1, PK19079.1, PK19080.1, PK19081.1_3, PK19090.1, PK19092.1, PK19092.1_2, PK19092.1_3, PK19092.1_4, PK19098.1, PK19100.1_3, PK19101.1, PK19108.1,
PK19109.1, PK19119.1, PK19125.1_2, PK19125.1_3, PK19133.1, PK19138.1, PK19138.1_2, PK19140.1, PK19140.1_2, PK19149.1_2, PK19149.1_3, PK19153.1, PK19162.1_2, PK19162.1_3, PK19167.1, PK19170.1_2, PK19173.2_37, PK19173.3_16, PK19173.3_32, PK19173.3_46, PK19173.3_50, PK19173.3_53, PK19173.3_61, PK19173.3_66, PK19175.2,
PK19176.1, PK19178.1, PK19178.1_2, PK19188.1_2, PK19191.1, PK19192.2, PK19194.1, PK19194.1_2, PK19204.1, PK19205.1, PK19209.1, PK19209.1_2, PK19216.1_2, PK19227.1, PK19227.1_2, PK19234.1, PK19236.1_4, PK19241.1_2, PK19243.1_2, PK19243.2, PK19251.1_2, PK19252.1, PK19257.1_2, PK19266.1, PK19267.1,
PK19267.1_2, PK19271.1_2, PK19275.1, PK19279.1_4, PK19284.1, PK19284.1_2, PK19289.1, PK19289.2_2, PK19296.1, PK19298.1_2, PK19298.1_3, PK19309.1, PK19309.1_2, PK19309.1_3, PK19314.1, PK19317.1, PK19319.1_2, PK19319.1_3, PK19319.1_4, PK19320.1_2, PK19321.1_5, PK19321.3, PK19322.1, PK19322.1_2, PK19324.1_2,
PK19325.1, PK19327.1_4, PK19330.1, PK19337.1, PK19342.1, PK19353.1, PK19353.1_3, PK19356.1, PK19357.1_3, PK19357.1_5, PK19358.1, PK19362.1, PK19362.1_2, PK19364.2, PK19367.1_2, PK19368.1, PK19368.1_2, PK19370.1_2, PK19370.1_3, PK19371.1, PK19377.1, PK19378.1_2, PK19382.1, PK19388.1, PK19394.1,
PK19399.1_2, PK19404.1, PK19405.1, PK19405.1_2, PK19406.1_2, PK19414.1, PK19414.1_4, PK19423.1, PK19423.1_2, PK19427.1, PK19431.1, PK19435.1_2, PK19435.1_3, PK19439.1, PK19439.1_2, PK19439.2_2, PK19442.1, PK19445.1_2, PK19446.1, PK19457.1, PK19457.1_2, PK19457.2, PK19459.1, PK19460.1, PK19461.1,
PK19464.1_2, PK19468.1, PK19469.1, PK19470.1, PK19475.2, PK19481.1, PK19486.1, PK19488.1, PK19491.1_2, PK19493.1, PK19493.1_2, PK19493.2, PK19493.2_2, PK19495.1_3, PK19495.1_4, PK19496.1_3, PK19498.1, PK19501.1, PK19501.1_3, PK19507.1, PK19513.1, PK19521.1, PK19521.1_3, PK19525.1, PK19525.1_2,
PK19539.1, PK19542.1, PK19543.1, PK19544.1_4, PK19562.1, PK19567.1, PK19569.1, PK19570.1, PK19571.1, PK19571.1_2, PK19571.1_3, PK19581.1_2, PK19581.1_3, PK19583.1_4, PK19585.1, PK19586.1_2, PK19586.1_3, PK19590.1_2, PK19590.1_3, PK19600.1, PK19603.1_3, PK19603.1_4, PK19603.2, PK19604.1_2, PK19612.1,
PK19613.1, PK19617.1_2, PK19617.2_4, PK19626.1_4, PK19631.1, PK19631.1_2, PK19631.2, PK19634.1, PK19634.1_2, PK19635.2, PK19638.1, PK19647.1, PK19647.2, PK19647.3, PK19648.1, PK19649.1_2, PK19652.1, PK19655.1, PK19655.1_3, PK19663.1, PK19673.1_2, PK19673.1_3, PK19673.2, PK19673.2_2, PK19677.1,
PK19679.1, PK19679.1_2, PK19681.1, PK19681.1_2, PK19682.1_2, PK19685.1_2, PK19687.1, PK19687.2, PK19695.1, PK19695.1_2, PK19696.1_3, PK19698.1_4, PK19701.1, PK19702.1_2, PK19704.1_2, PK19706.1, PK19711.1_3, PK19712.1, PK19718.2, PK19720.1, PK19724.1, PK19724.1_2, PK19725.1, PK19725.1_2, PK19727.1,
PK19729.1, PK19729.2, PK19731.1, PK19735.1, PK19735.1_2, PK19736.1_2, PK19736.1_3, PK19741.1_2, PK19742.1_3, PK19749.1, PK19751.1, PK19757.1_2, PK19765.1_2, PK19769.1, PK19769.1_2, PK19770.1_2, PK19774.1, PK19775.1_3, PK19779.1, PK19781.1_2, PK19783.1, PK19783.1_2, PK19791.1, PK19794.1, PK19799.1_2,
PK19799.2, PK19800.1_4, PK19811.1, PK19811.1_3, PK19813.3, PK19814.1, PK19818.2, PK19823.1_3, PK19826.1_2, PK19826.1_3, PK19837.1_3, PK19837.1_4, PK19839.1_2, PK19842.1, PK19848.1, PK19859.1_3, PK19861.1, PK19863.1, PK19866.1, PK19866.1_2, PK19867.1, PK19867.2, PK19869.1, PK19869.1_4, PK19877.1,
PK19879.1, PK19881.1_2, PK19883.1, PK19887.1, PK19887.1_2, PK19888.1_2, PK19888.1_3, PK19890.1, PK19892.1, PK19895.1_2, PK19895.2_2, PK19900.1_2, PK19900.1_3, PK19903.1, PK19904.1_2, PK19905.1, PK19910.1_4, PK19928.1, PK19929.1, PK19929.1_2, PK19929.1_3, PK19929.2, PK19929.2_2, PK19929.5, PK19929.6,
PK19929.6_2, PK19932.1_3, PK19934.1, PK19936.1, PK19950.1, PK19952.2, PK19954.1_2, PK19959.1, PK19964.1, PK19971.1, PK19975.1, PK19982.1_5, PK19982.1_6, PK19985.1, PK19991.1, PK19992.1_2, PK19992.2_2, PK19995.1_3, PK20009.1_2, PK20019.1, PK20020.1_4, PK20025.1_2, PK20027.1, PK20029.1, PK20032.1_2,
PK20032.2_6, PK20038.1, PK20040.1_4, PK20045.1, PK20048.1, PK20052.1, PK20062.1, PK20063.1, PK20063.2, PK20070.1, PK20072.1, PK20072.1_2, PK20078.1_3, PK20079.1_2, PK20081.1_3, PK20089.1_2, PK20093.1, PK20100.1, PK20100.1_2, PK20100.1_3, PK20103.1, PK20103.1_3, PK20107.1, PK20109.1_2, PK20109.1_3,
PK20109.1_4, PK20118.1_2, PK20133.1, PK20133.1_2, PK20135.1, PK20139.1_2, PK20140.1, PK20147.1, PK20152.1, PK20154.1_3, PK20159.1, PK20161.1, PK20162.1, PK20167.1, PK20171.1_3, PK20173.5_4, PK20173.5_5, PK20180.1, PK20184.1, PK20185.1_3, PK20188.1, PK20190.1, PK20190.1_4, PK20191.1, PK20192.2,
PK20196.1, PK20199.1_3, PK20200.1_4, PK20201.1, PK20202.1, PK20206.1, PK20208.1_2, PK20208.1_3, PK20209.1_3, PK20213.1, PK20213.1_2, PK20216.1, PK20224.1, PK20225.1, PK20237.1_2, PK20251.1, PK20253.1, PK20256.1, PK20259.1, PK20260.1, PK20264.1, PK20267.1, PK20267.1_2, PK20268.1, PK20268.1_2,
PK20271.1, PK20271.1_3, PK20275.1, PK20278.1, PK20281.1, PK20283.1_2, PK20289.1, PK20290.1, PK20290.1_2, PK20292.1, PK20296.1, PK20300.1, PK20303.1, PK20304.1, PK20308.2, PK20310.1, PK20312.1, PK20317.1, PK20337.1_2, PK20339.1, PK20339.1_2, PK20354.1, PK20354.1_2, PK20356.1, PK20357.1,
PK20362.1, PK20367.1, PK20370.1, PK20371.1, PK20371.1_2, PK20377.1, PK20385.1_2, PK20390.1, PK20391.1, PK20391.1_3, PK20391.1_4, PK20392.1_2, PK20398.1, PK20401.1, PK20401.2, PK20401.2_2, PK20407.1, PK20408.1_3, PK20408.2, PK20417.1, PK20418.1, PK20418.1_2, PK20427.1, PK20435.3, PK20436.1_2,
PK20436.2, PK20437.1, PK20447.1, PK20448.1_4, PK20450.1_4, PK20457.1, PK20457.1_3, PK20462.1, PK20466.1, PK20468.1, PK20470.1, PK20474.1, PK20475.1, PK20475.2, PK20485.1_2, PK20486.1, PK20489.1, PK20493.1_2, PK20503.1, PK20503.1_2, PK20504.2_2, PK20505.1, PK20505.1_2, PK20509.1, PK20510.1_2,
PK20513.1, PK20514.1, PK20514.1_2, PK20515.1, PK20521.1_4, PK20525.1, PK20526.1_2, PK20526.2, PK20532.1, PK20533.1, PK20533.1_2, PK20537.1, PK20541.1, PK20541.1_2, PK20542.1, PK20542.1_2, PK20543.1, PK20543.1_2, PK20543.2, PK20547.1, PK20548.1, PK20548.1_2, PK20550.1, PK20554.2, PK20555.1_4,
PK20559.1, PK20565.1_3, PK20570.1, PK20584.1, PK20594.1_3, PK20594.1_4, PK20595.1, PK20600.1, PK20610.1_2, PK20610.1_3, PK20614.1_2, PK20617.1_2, PK20619.1_2, PK20621.1_3, PK20621.2, PK20624.1, PK20642.2_2, PK20646.1_2, PK20646.1_3, PK20646.2, PK20646.2_2, PK20647.1, PK20651.1, PK20652.1_3, PK20656.1_2,
PK20656.1_3, PK20657.1, PK20658.2_2, PK20659.1, PK20666.1, PK20666.1_2, PK20666.2, PK20666.2_2, PK20667.1, PK20667.1_2, PK20669.1_2, PK20670.1, PK20680.1_4, PK20681.1, PK20683.1, PK20686.1, PK20687.1, PK20691.1, PK20691.1_5, PK20691.2, PK20694.1, PK20695.1, PK20710.1, PK20716.1, PK20719.1_2,
PK20720.1, PK20720.3, PK20720.4, PK20720.5, PK20721.1, PK20730.1, PK20733.1_2, PK20745.1_2, PK20747.1, PK20753.1, PK20761.1, PK20766.1, PK20766.2, PK20771.1, PK20775.1_2, PK20778.1, PK20782.1, PK20785.1_4, PK20786.2, PK20786.2_4, PK20789.1_2, PK20789.1_3, PK20792.1, PK20801.1, PK20804.1,
PK20812.1_2, PK20814.1_3, PK20814.1_5, PK20818.1_2, PK20818.1_3, PK20823.1_3, PK20827.1, PK20834.1, PK20834.2, PK20835.1_2, PK20840.1_2, PK20840.1_4, PK20842.1, PK20852.1, PK20858.1_2, PK20859.1, PK20862.1, PK20862.2, PK20868.1, PK20869.1_3, PK20869.2_3, PK20875.1, PK20888.1, PK20888.2, PK20888.2_2,
PK20888.2_3, PK20892.1, PK20895.1, PK20897.1, PK20900.2_2, PK20902.1, PK20902.2, PK20903.1, PK20903.1_2, PK20906.1, PK20908.1, PK20908.1_3, PK20909.1, PK20912.1, PK20912.1_2, PK20912.2, PK20912.2_2, PK20915.1, PK20919.1, PK20920.1, PK20923.1_4, PK20928.1, PK20931.1, PK20931.1_2, PK20938.1,
PK20940.1, PK20940.1_2, PK20942.1, PK20949.1, PK20949.3_2, PK20950.1, PK20950.2, PK20952.1, PK20954.1, PK20955.1, PK20958.1, PK20958.1_3, PK20963.1, PK20963.1_2, PK20963.1_3, PK20975.1, PK20979.1, PK20979.1_2, PK20979.1_3, PK20982.1, PK20982.1_2, PK20983.1_2, PK20983.1_4, PK20983.1_5, PK20984.1,
PK20985.1, PK20985.1_2, PK20987.1, PK20989.1, PK20991.1, PK20997.1_5, PK20999.1_2, PK21003.1, PK21006.1_2, PK21011.1, PK21011.1_3, PK21011.2, PK21012.1, PK21014.1_3, PK21014.1_4, PK21019.1, PK21027.1, PK21034.1, PK21047.1_3, PK21051.1, PK21051.1_2, PK21052.1, PK21053.1_3, PK21053.1_4, PK21055.1_2,
PK21056.1_4, PK21057.1, PK21060.1, PK21061.1, PK21061.1_2, PK21064.1, PK21068.1, PK21069.1, PK21073.1, PK21081.1_2, PK21086.1, PK21090.1, PK21090.1_3, PK21095.1, PK21098.1_3, PK21098.1_5, PK21099.1_2, PK21103.1, PK21107.1_2, PK21108.1, PK21109.1, PK21115.1_2, PK21118.1_3, PK21123.3, PK21134.1,
PK21134.2, PK21139.1_2, PK21144.2, PK21150.1_3, PK21150.1_5, PK21161.1, PK21161.1_2, PK21161.1_3, PK21164.1, PK21164.1_2, PK21166.1, PK21166.1_2, PK21175.1_2, PK21176.1_2, PK21177.1, PK21177.1_2, PK21177.2, PK21177.2_2, PK21179.1, PK21180.1, PK21180.1_2, PK21186.1, PK21189.1, PK21191.1_2, PK21191.1_3,
PK21193.1, PK21193.2, PK21195.1, PK21196.1_2, PK21196.1_3, PK21197.1_2, PK21201.1, PK21201.1_2, PK21201.1_3, PK21204.1, PK21205.1, PK21206.1, PK21213.1, PK21214.1_2, PK21218.1, PK21219.1_17, PK21219.1_22, PK21220.1_3, PK21222.1, PK21227.1, PK21228.1, PK21232.1_2, PK21235.1, PK21235.1_2, PK21238.1,
PK21242.1, PK21248.1_3, PK21248.1_4, PK21253.1, PK21255.1, PK21259.1, PK21259.1_2, PK21259.2, PK21259.2_2, PK21270.1, PK21277.1, PK21278.1, PK21285.1, PK21285.1_2, PK21290.1, PK21290.1_2, PK21290.1_3, PK21292.1_3, PK21292.1_4, PK21292.1_5, PK21293.1_2, PK21293.1_3, PK21294.1, PK21300.1_2, PK21309.1,
PK21313.1, PK21313.1_3, PK21316.1, PK21322.1_2, PK21323.1, PK21335.1, PK21339.1, PK21339.1_2, PK21340.1, PK21346.1, PK21350.1_2, PK21351.2, PK21352.1, PK21353.2_2, PK21353.2_3, PK21354.1, PK21364.1, PK21364.1_2, PK21365.2, PK21373.1_2, PK21377.1_5, PK21379.1_2, PK21396.1, PK21398.1, PK21410.1,
PK21420.1_2, PK21420.1_3, PK21420.2_3, PK21422.1, PK21425.1, PK21427.1, PK21427.1_2, PK21429.1, PK21431.1, PK21432.1, PK21436.1_4, PK21436.2, PK21437.1, PK21439.1_5, PK21445.1, PK21446.1, PK21449.3_3, PK21452.1, PK21456.1, PK21456.2, PK21456.3_3, PK21459.1, PK21459.1_2, PK21465.1, PK21466.1,
PK21473.1_4, PK21473.2_2, PK21474.1, PK21477.1, PK21481.1, PK21484.1, PK21485.1_2, PK21486.1, PK21486.1_2, PK21492.1_2, PK21492.1_3, PK21493.1_2, PK21494.1, PK21506.1, PK21506.1_2, PK21509.1, PK21510.1_2, PK21510.1_3, PK21512.2, PK21512.2_2, PK21512.2_3, PK21517.1, PK21518.1_4, PK21520.1_2, PK21520.1_3,
PK21520.1_4, PK21520.2, PK21522.1, PK21522.1_2, PK21525.1, PK21525.1_2, PK21532.1_2, PK21538.2_2, PK21540.1, PK21542.1_2, PK21542.2, PK21544.1, PK21546.1_2, PK21546.1_4, PK21546.1_5, PK21552.1, PK21558.1_3, PK21560.1, PK21560.1_2, PK21560.2, PK21560.2_2, PK21560.3, PK21565.1_2, PK21565.1_3, PK21578.1_3,
PK21578.2, PK21587.1, PK21590.1, PK21590.1_2, PK21594.1, PK21594.2, PK21598.1_2, PK21598.2, PK21600.1, PK21602.1, PK21609.1, PK21609.1_4, PK21618.2, PK21624.1, PK21625.1, PK21629.1, PK21629.1_2, PK21630.1, PK21630.1_2, PK21639.1, PK21641.1, PK21643.1_2, PK21644.1, PK21653.1_5, PK21653.1_6,
PK21654.1, PK21657.1, PK21657.1_3, PK21657.2_2, PK21657.2_3, PK21657.2_4, PK21657.3, PK21657.3_2, PK21662.1, PK21667.1, PK21672.1, PK21673.1, PK21673.1_3, PK21674.1_5, PK21680.1, PK21685.1_2, PK21685.1_3, PK21687.3_3, PK21692.1, PK21695.1, PK21698.1_5, PK21698.1_6, PK21698.1_8, PK21701.1_2, PK21701.1_3,
PK21709.1, PK21709.1_2, PK21710.1, PK21711.1_4, PK21713.1_2, PK21722.1, PK21724.1_3, PK21724.1_5, PK21724.1_6, PK21728.1_3, PK21729.1, PK21735.1, PK21738.1, PK21740.1_2, PK21740.1_3, PK21742.1, PK21748.1_2, PK21748.1_5, PK21750.1_2, PK21767.1, PK21769.1, PK21773.1, PK21774.1_2, PK21775.1, PK21775.1_2,
PK21776.1, PK21779.1, PK21780.1, PK21781.1_3, PK21781.1_4, PK21783.1, PK21783.1_2, PK21799.1_2, PK21803.1_3, PK21808.1, PK21808.1_3, PK21810.1, PK21817.1, PK21819.1, PK21819.1_2, PK21824.1, PK21824.1_2, PK21829.1, PK21830.1_2, PK21835.1_2, PK21836.1, PK21837.1, PK21841.1, PK21841.1_2, PK21846.1,
PK21846.1_3, PK21850.1, PK21857.1, PK21861.1_2, PK21865.1, PK21865.1_2, PK21870.1, PK21873.1_2, PK21873.1_4, PK21875.1_3, PK21875.1_4, PK21883.1, PK21883.1_2, PK21883.2, PK21884.1_4, PK21887.1, PK21893.1_2, PK21893.2_2, PK21906.1, PK21915.2, PK21915.2_2, PK21918.1, PK21932.1, PK21933.1, PK21934.1,
PK21934.1_2, PK21935.1, PK21940.1, PK21942.1, PK21952.1_11, PK21952.1_12, PK21952.1_25, PK21952.1_26, PK21952.1_6, PK21952.1_7, PK21952.1_8, PK21952.1_9, PK21956.1, PK21960.1, PK21963.1, PK21963.2, PK21971.1, PK21971.1_3, PK21974.1, PK21976.1_10, PK21976.2_3, PK21982.1, PK21986.1_2, PK21988.1_4, PK21996.1,
PK21999.1, PK22000.1, PK22000.1_3, PK22009.1_11, PK22009.1_4, PK22011.1, PK22014.1, PK22014.1_4, PK22014.2, PK22017.1, PK22025.1, PK22026.1, PK22026.1_2, PK22028.1, PK22028.1_2, PK22032.1, PK22033.1, PK22036.1, PK22036.1_2, PK22037.1, PK22042.1, PK22052.1, PK22052.1_2, PK22056.1_5, PK22056.1_6,
PK22057.1, PK22063.1_2, PK22066.13, PK22066.14, PK22071.1, PK22071.1_2, PK22071.1_3, PK22072.2_2, PK22074.1, PK22078.1_2, PK22078.2, PK22078.2_2, PK22080.1_6, PK22082.1, PK22083.1, PK22083.1_3, PK22086.1, PK22089.1, PK22101.1, PK22107.1, PK22109.1_4, PK22109.1_6, PK22109.1_7, PK22112.1_2, PK22114.1_3,
PK22119.1_2, PK22121.1_3, PK22134.1_2, PK22149.1, PK22153.1, PK22155.1, PK22158.1, PK22158.1_2, PK22162.1, PK22168.1, PK22170.1, PK22176.1, PK22180.1, PK22182.1, PK22185.1_3, PK22185.1_4, PK22187.1, PK22187.1_2, PK22196.1_3, PK22198.1, PK22202.1, PK22203.1, PK22206.3, PK22206.3_2, PK22206.3_3,
PK22207.1, PK22208.1_2, PK22214.1, PK22215.1, PK22216.1, PK22221.1, PK22227.1, PK22232.1, PK22236.1, PK22243.1_2, PK22244.1_6, PK22247.1, PK22255.2, PK22260.1_3, PK22260.1_4, PK22260.1_5, PK22263.1, PK22263.1_2, PK22265.1, PK22265.1_2, PK22267.1, PK22273.1, PK22273.1_3, PK22275.1, PK22276.1,
PK22277.1_2, PK22278.1_2, PK22279.1, PK22281.1, PK22289.1_2, PK22291.1, PK22291.1_2, PK22295.1, PK22297.1_2, PK22298.1, PK22302.2, PK22303.1, PK22306.1, PK22306.1_3, PK22307.1, PK22314.1, PK22314.1_2, PK22317.1, PK22320.1, PK22324.1, PK22327.1, PK22327.1_4, PK22336.1, PK22337.1, PK22340.1,
PK22342.1, PK22347.1, PK22352.1, PK22356.1, PK22357.1, PK22357.1_2, PK22362.1, PK22368.1, PK22368.1_2, PK22382.1, PK22384.1, PK22389.2_2, PK22391.1, PK22392.1, PK22396.1, PK22396.1_2, PK22400.1_2, PK22403.1_2, PK22414.1, PK22416.1, PK22420.1_2, PK22422.1, PK22423.1_3, PK22430.1_3, PK22430.1_5,
PK22431.1_3, PK22432.1, PK22433.1, PK22433.1_2, PK22437.1, PK22443.1, PK22448.1_3, PK22464.1, PK22478.1, PK22482.1, PK22488.1, PK22498.1, PK22504.1_2, PK22508.1_2, PK22510.1, PK22510.2, PK22512.1, PK22512.1_2, PK22518.1, PK22522.1, PK22524.1_2, PK22525.1, PK22536.1_2, PK22540.1, PK22551.1,
PK22555.1, PK22558.1, PK22558.1_2, PK22560.1, PK22568.1, PK22571.1, PK22573.1_2, PK22573.1_3, PK22579.1, PK22579.1_2, PK22587.1, PK22589.1, PK22589.1_2, PK22591.1_2, PK22596.1_2, PK22601.1, PK22610.1, PK22610.1_3, PK22610.2, PK22617.1_2, PK22627.1, PK22630.1, PK22630.1_2, PK22634.1_2, PK22634.1_3,
PK22643.1, PK22644.1_2, PK22644.1_3, PK22644.1_4, PK22644.2, PK22644.2_2, PK22647.1, PK22649.1, PK22650.1, PK22650.1_3, PK22653.1, PK22664.1_2, PK22670.1, PK22673.1_3, PK22674.1, PK22681.1_4, PK22688.1_2, PK22693.1, PK22695.1, PK22695.1_2, PK22695.2, PK22701.1, PK22707.1, PK22709.1_3, PK22710.1,
PK22710.1_2, PK22711.1, PK22714.1_2, PK22715.1, PK22715.1_2, PK22716.1, PK22723.1, PK22727.1, PK22727.1_2, PK22727.2, PK22728.1, PK22730.1_3, PK22731.1, PK22732.1, PK22733.1_2, PK22733.1_3, PK22735.1, PK22736.1_3, PK22740.1_3, PK22744.1, PK22744.1_2, PK22754.1_2, PK22762.1, PK22762.1_2, PK22769.1,
PK22777.1, PK22780.1, PK22782.1_2, PK22782.1_3, PK22782.2, PK22784.1, PK22784.1_2, PK22788.1, PK22788.1_2, PK22790.1, PK22795.1_2, PK22808.1, PK22818.1_2, PK22830.1, PK22830.1_2, PK22837.1, PK22839.1, PK22839.1_2, PK22839.1_3, PK22844.1, PK22850.1_2, PK22850.1_3, PK22855.1_2, PK22863.1, PK22864.1_3,
PK22873.1, PK22877.1_2, PK22877.1_3, PK22881.1, PK22885.1, PK22894.1, PK22894.1_3, PK22897.1_2, PK22897.1_3, PK22904.1, PK22904.1_2, PK22904.1_3, PK22913.1, PK22913.2, PK22917.1, PK22923.1, PK22923.1_2, PK22924.1_2, PK22924.1_3, PK22925.1_3, PK22930.1_2, PK22933.1, PK22933.1_2, PK22935.1, PK22935.1_2,
PK22936.1, PK22937.1, PK22937.1_2, PK22942.1_2, PK22942.1_3, PK22945.1, PK22949.1, PK22952.1, PK22952.1_2, PK22953.1, PK22960.1_18, PK22960.1_24, PK22963.1, PK22967.1_2, PK22968.1, PK22969.1_4, PK22970.1_3, PK22973.1_2, PK22978.1_3, PK22979.1, PK22983.1, PK22983.1_2, PK22986.1, PK22986.1_2, PK22986.1_3,
PK22986.1_4, PK22986.1_5, PK22986.1_6, PK22986.1_7, PK22991.1, PK22994.1, PK22996.1, PK22998.1, PK22998.1_2, PK23002.1, PK23005.1_2, PK23014.1_4, PK23015.1_2, PK23018.1_2, PK23023.1, PK23023.1_2, PK23036.1_2, PK23040.2, PK23040.2_2, PK23048.1, PK23048.1_2, PK23050.1, PK23055.1, PK23057.1_3, PK23057.1_4,
PK23060.1, PK23060.1_2, PK23060.1_3, PK23062.1_3, PK23062.1_5, PK23064.1_3, PK23064.2_2, PK23068.1, PK23081.1, PK23081.2, PK23084.1, PK23091.1_2, PK23091.1_3, PK23091.1_4, PK23092.1, PK23097.1_2, PK23102.1, PK23104.1, PK23105.1_2, PK23105.1_3, PK23106.1_2, PK23110.1_2, PK23110.1_3, PK23112.1_2, PK23113.1,
PK23117.1, PK23118.1_3, PK23119.1, PK23122.1, PK23122.1_2, PK23124.1, PK23125.1, PK23125.1_2, PK23132.1, PK23132.1_2, PK23136.1_3, PK23143.1, PK23143.1_4, PK23143.1_5, PK23144.1, PK23147.1, PK23150.1, PK23164.1_3, PK23164.1_4, PK23167.1, PK23171.1_3, PK23171.1_4, PK23173.1, PK23176.1, PK23178.1_2,
PK23179.1_3, PK23181.1, PK23185.1, PK23185.1_2, PK23188.1_3, PK23190.1, PK23190.1_2, PK23191.1_2, PK23194.1, PK23194.1_2, PK23196.1, PK23199.1_2, PK23203.1, PK23205.1, PK23207.1, PK23207.1_2, PK23208.1, PK23208.1_3, PK23217.1, PK23218.1, PK23219.1, PK23220.1, PK23222.1_2, PK23225.1_4, PK23226.1,
PK23230.1_3, PK23236.1_2, PK23239.1, PK23239.1_2, PK23243.1, PK23246.1, PK23247.1_2, PK23258.1_5, PK23259.1_2, PK23259.2_2, PK23262.1, PK23266.1, PK23267.1_2, PK23270.1, PK23273.1, PK23280.1, PK23291.1, PK23297.1, PK23299.1_16, PK23299.1_31, PK23299.1_33, PK23299.1_41, PK23300.1_4, PK23303.1, PK23307.1

Regulon: PK03443.1 targets
